L-phenylalanine biosynthesis in Malus baccata

Class: Amino-acid biosynthesis. Proteins placed by automatic annotation (unreviewed entries).

Sub-pathway: L-phenylalanine from L-arogenate
Step 1 of 1: arogenate dehydratase (EC 4.2.1.91). Genes: C1H46_039666 (A0A540KKN5), C1H46_035197 (A0A540KYD9), C1H46_001072 (A0A540NQG3)
  L-arogenate + H(+) = L-phenylalanine + CO2 + H2O [RHEA:12536]

Sub-pathway: phenylpyruvate from prephenate
Step 1 of 1: prephenate dehydratase (EC 4.2.1.51); arogenate dehydratase (EC 4.2.1.91). Genes: C1H46_042806 (A0A540KCJ6)
  prephenate + H(+) = 3-phenylpyruvate + CO2 + H2O [RHEA:21648]
  L-arogenate + H(+) = L-phenylalanine + CO2 + H2O [RHEA:12536]
